Fatty acid degradation - Brevundimonas bullata
KEGG pathway bbul00071
Organism: Brevundimonas bullata (Prokaryotes > Bacteria > Alphaproteobacteria > Brevundimonas)
Derived from the reference map by orthology, which does not show that the pathway is active here.
Class: Metabolism > Lipid metabolism

beta-Oxidation (module M00087, complete in this genome):
(1) Palmitoyl-CoA => trans-Hexadec-2-enoyl-CoA. Palmitoyl-CoA + FAD <=> trans-Hexadec-2-enoyl-CoA + FADH2 (R01279, EC 1.3.8.7, 1.3.8.8, 1.3.99.-). Catalysed by acyl-CoA dehydrogenase: U0030_02535, U0030_09140; long-chain-acyl-CoA dehydrogenase: U0030_01155; acyl-CoA dehydrogenase: U0030_14570.
(2) trans-Hexadec-2-enoyl-CoA <=> (S)-3-Hydroxyhexadecanoyl-CoA. (S)-3-Hydroxyhexadecanoyl-CoA <=> trans-Hexadec-2-enoyl-CoA + H2O (R04738, EC 4.2.1.17). Catalysed by 3-hydroxyacyl-CoA dehydrogenase / enoyl-CoA hydratase / 3-hydroxybutyryl-CoA epimerase: U0030_14300.
(3) (S)-3-Hydroxyhexadecanoyl-CoA <=> 3-Oxopalmitoyl-CoA. (S)-3-Hydroxyhexadecanoyl-CoA + NAD+ <=> 3-Oxopalmitoyl-CoA + NADH + H+ (R04737, EC 1.1.1.35). Catalysed by 3-hydroxyacyl-CoA dehydrogenase / enoyl-CoA hydratase / 3-hydroxybutyryl-CoA epimerase: U0030_14300.
(4) 3-Oxopalmitoyl-CoA <=> Tetradecanoyl-CoA + Acetyl-CoA. Tetradecanoyl-CoA + Acetyl-CoA <=> CoA + 3-Oxopalmitoyl-CoA (R03991, EC 2.3.1.16). Catalysed by acetyl-CoA acyltransferase: U0030_00360.
(5) Tetradecanoyl-CoA => trans-Tetradec-2-enoyl-CoA. Tetradecanoyl-CoA + FAD <=> trans-Tetradec-2-enoyl-CoA + FADH2 (R03990, EC 1.3.8.7, 1.3.8.8, 1.3.99.-). Catalysed by acyl-CoA dehydrogenase: U0030_02535, U0030_09140; long-chain-acyl-CoA dehydrogenase: U0030_01155; acyl-CoA dehydrogenase: U0030_14570.
(6) trans-Tetradec-2-enoyl-CoA <=> (S)-3-Hydroxytetradecanoyl-CoA. (S)-3-Hydroxytetradecanoyl-CoA <=> trans-Tetradec-2-enoyl-CoA + H2O (R04740, EC 4.2.1.17). Catalysed by 3-hydroxyacyl-CoA dehydrogenase / enoyl-CoA hydratase / 3-hydroxybutyryl-CoA epimerase: U0030_14300.
(7) (S)-3-Hydroxytetradecanoyl-CoA <=> 3-Oxotetradecanoyl-CoA. (S)-3-Hydroxytetradecanoyl-CoA + NAD+ <=> 3-Oxotetradecanoyl-CoA + NADH (R04739, EC 1.1.1.35). Catalysed by 3-hydroxyacyl-CoA dehydrogenase / enoyl-CoA hydratase / 3-hydroxybutyryl-CoA epimerase: U0030_14300.
(8) 3-Oxotetradecanoyl-CoA <=> Lauroyl-CoA + Acetyl-CoA. Lauroyl-CoA + Acetyl-CoA <=> CoA + 3-Oxotetradecanoyl-CoA (R03858, EC 2.3.1.16). Catalysed by acetyl-CoA acyltransferase: U0030_00360.
(9) Lauroyl-CoA => 2-trans-Dodecenoyl-CoA. Lauroyl-CoA + FAD <=> 2-trans-Dodecenoyl-CoA + FADH2 (R03857, EC 1.3.8.7, 1.3.8.8, 1.3.99.-). Catalysed by acyl-CoA dehydrogenase: U0030_02535, U0030_09140; long-chain-acyl-CoA dehydrogenase: U0030_01155; acyl-CoA dehydrogenase: U0030_14570.
(10) 2-trans-Dodecenoyl-CoA <=> (S)-3-Hydroxydodecanoyl-CoA. (S)-3-Hydroxydodecanoyl-CoA <=> 2-trans-Dodecenoyl-CoA + H2O (R04170, EC 4.2.1.17). Catalysed by 3-hydroxyacyl-CoA dehydrogenase / enoyl-CoA hydratase / 3-hydroxybutyryl-CoA epimerase: U0030_14300.
(11) (S)-3-Hydroxydodecanoyl-CoA <=> 3-Oxododecanoyl-CoA. (S)-3-Hydroxydodecanoyl-CoA + NAD+ <=> 3-Oxododecanoyl-CoA + NADH + H+ (R04741, EC 1.1.1.35). Catalysed by 3-hydroxyacyl-CoA dehydrogenase / enoyl-CoA hydratase / 3-hydroxybutyryl-CoA epimerase: U0030_14300.
(12) 3-Oxododecanoyl-CoA <=> Decanoyl-CoA + Acetyl-CoA. Decanoyl-CoA + Acetyl-CoA <=> CoA + 3-Oxododecanoyl-CoA (R04742, EC 2.3.1.16). Catalysed by acetyl-CoA acyltransferase: U0030_00360.
(13) Decanoyl-CoA => trans-Dec-2-enoyl-CoA. Decanoyl-CoA + FAD <=> trans-Dec-2-enoyl-CoA + FADH2 (R04754, EC 1.3.8.7, 1.3.8.8, 1.3.99.-). Catalysed by acyl-CoA dehydrogenase: U0030_02535, U0030_09140; long-chain-acyl-CoA dehydrogenase: U0030_01155; acyl-CoA dehydrogenase: U0030_14570.
(14) trans-Dec-2-enoyl-CoA <=> (S)-Hydroxydecanoyl-CoA. (S)-Hydroxydecanoyl-CoA <=> trans-Dec-2-enoyl-CoA + H2O (R04744, EC 4.2.1.17). Catalysed by 3-hydroxyacyl-CoA dehydrogenase / enoyl-CoA hydratase / 3-hydroxybutyryl-CoA epimerase: U0030_14300.
(15) (S)-Hydroxydecanoyl-CoA <=> 3-Oxodecanoyl-CoA. Reaction R04743. No gene is listed for this step.
(16) 3-Oxodecanoyl-CoA <=> Octanoyl-CoA + Acetyl-CoA. Octanoyl-CoA + Acetyl-CoA <=> CoA + 3-Oxodecanoyl-CoA (R03778, EC 2.3.1.16). Catalysed by acetyl-CoA acyltransferase: U0030_00360.
(17) Octanoyl-CoA => trans-Oct-2-enoyl-CoA. Octanoyl-CoA + FAD <=> trans-Oct-2-enoyl-CoA + FADH2 (R03777, EC 1.3.8.7, 1.3.8.8, 1.3.99.-). Catalysed by acyl-CoA dehydrogenase: U0030_02535, U0030_09140; long-chain-acyl-CoA dehydrogenase: U0030_01155; acyl-CoA dehydrogenase: U0030_14570.
(18) trans-Oct-2-enoyl-CoA <=> (S)-3-Hydroxyoctanoyl-CoA. (S)-3-Hydroxyoctanoyl-CoA <=> trans-Oct-2-enoyl-CoA + H2O (R04746, EC 4.2.1.17). Catalysed by 3-hydroxyacyl-CoA dehydrogenase / enoyl-CoA hydratase / 3-hydroxybutyryl-CoA epimerase: U0030_14300.
(19) (S)-3-Hydroxyoctanoyl-CoA <=> 3-Oxooctanoyl-CoA. (S)-3-Hydroxyoctanoyl-CoA + NAD+ <=> 3-Oxooctanoyl-CoA + NADH + H+ (R04745, EC 1.1.1.35). Catalysed by 3-hydroxyacyl-CoA dehydrogenase / enoyl-CoA hydratase / 3-hydroxybutyryl-CoA epimerase: U0030_14300.
(20) 3-Oxooctanoyl-CoA <=> Hexanoyl-CoA + Acetyl-CoA. Hexanoyl-CoA + Acetyl-CoA <=> CoA + 3-Oxooctanoyl-CoA (R04747, EC 2.3.1.16). Catalysed by acetyl-CoA acyltransferase: U0030_00360.
(21) Hexanoyl-CoA => trans-Hex-2-enoyl-CoA. Hexanoyl-CoA + FAD <=> trans-Hex-2-enoyl-CoA + FADH2 (R04751, EC 1.3.8.7, 1.3.8.8, 1.3.99.-). Catalysed by acyl-CoA dehydrogenase: U0030_02535, U0030_09140; long-chain-acyl-CoA dehydrogenase: U0030_01155; acyl-CoA dehydrogenase: U0030_14570.
(22) trans-Hex-2-enoyl-CoA <=> (S)-Hydroxyhexanoyl-CoA. (S)-Hydroxyhexanoyl-CoA <=> trans-Hex-2-enoyl-CoA + H2O (R04749, EC 4.2.1.17). Catalysed by 3-hydroxyacyl-CoA dehydrogenase / enoyl-CoA hydratase / 3-hydroxybutyryl-CoA epimerase: U0030_14300.
(23) (S)-Hydroxyhexanoyl-CoA <=> 3-Oxohexanoyl-CoA. (S)-Hydroxyhexanoyl-CoA + NAD+ <=> 3-Oxohexanoyl-CoA + NADH + H+ (R04748, EC 1.1.1.35). Catalysed by 3-hydroxyacyl-CoA dehydrogenase / enoyl-CoA hydratase / 3-hydroxybutyryl-CoA epimerase: U0030_14300.
(24) 3-Oxohexanoyl-CoA <=> Butanoyl-CoA + Acetyl-CoA. Acetyl-CoA + Butanoyl-CoA <=> CoA + 3-Oxohexanoyl-CoA (R01177, EC 2.3.1.16, 2.3.1.9). Catalysed by acetyl-CoA C-acetyltransferase: U0030_00560, U0030_02555, U0030_02590, U0030_03645, U0030_14295, U0030_14555; acetyl-CoA acyltransferase: U0030_00360.
(25) Butanoyl-CoA => Crotonoyl-CoA. Butanoyl-CoA + FAD <=> FADH2 + Crotonoyl-CoA (R01175, EC 1.3.8.7, 1.3.99.-). Catalysed by acyl-CoA dehydrogenase: U0030_02535, U0030_09140; acyl-CoA dehydrogenase: U0030_14570.
(26) Crotonoyl-CoA <=> (S)-3-Hydroxybutanoyl-CoA. (S)-3-Hydroxybutanoyl-CoA <=> Crotonoyl-CoA + H2O (R03026, EC 4.2.1.17). Catalysed by 3-hydroxyacyl-CoA dehydrogenase / enoyl-CoA hydratase / 3-hydroxybutyryl-CoA epimerase: U0030_14300.
(27) (S)-3-Hydroxybutanoyl-CoA <=> Acetoacetyl-CoA. (S)-3-Hydroxybutanoyl-CoA + NAD+ <=> Acetoacetyl-CoA + NADH + H+ (R01975, EC 1.1.1.35). Catalysed by 3-hydroxyacyl-CoA dehydrogenase / enoyl-CoA hydratase / 3-hydroxybutyryl-CoA epimerase: U0030_14300.
(28) Acetoacetyl-CoA <=> Acetyl-CoA. 2 Acetyl-CoA <=> CoA + Acetoacetyl-CoA (R00238, EC 2.3.1.16, 2.3.1.9). Catalysed by acetyl-CoA C-acetyltransferase: U0030_00560, U0030_02555, U0030_02590, U0030_03645, U0030_14295, U0030_14555; acetyl-CoA acyltransferase: U0030_00360.

Further reactions:
Hexadecanoic acid <=> Palmitoyl-CoA. ATP + Hexadecanoic acid + CoA <=> AMP + Palmitoyl-CoA + Diphosphate (R01280, EC 6.2.1.3). Catalysed by long-chain-fatty-acid---CoA ligase: U0030_14550.
(S)-3-Hydroxybutanoyl-CoA <=> (R)-3-Hydroxybutanoyl-CoA (R03276, EC 5.1.2.3). Catalysed by 3-hydroxyacyl-CoA dehydrogenase / enoyl-CoA hydratase / 3-hydroxybutyryl-CoA epimerase: U0030_14300.
Acyl-carrier protein + Long-chain fatty acid <=> Long-chain acyl-[acyl-carrier protein]. ATP + Long-chain fatty acid + Acyl-carrier protein <=> AMP + Diphosphate + Long-chain acyl-[acyl-carrier protein] (R01406, EC 6.2.1.20). Catalysed by acyl-[acyl-carrier-protein]-phospholipid O-acyltransferase / long-chain-fatty-acid--[acyl-carrier-protein] ligase: U0030_08450.
Glutaryl-CoA => Crotonoyl-CoA. Glutaryl-CoA + FAD <=> FADH2 + Crotonoyl-CoA + CO2 (R02487, EC 1.3.8.6). Catalysed by glutaryl-CoA dehydrogenase: U0030_16555.
Primary alcohol <=> Aldehyde. Primary alcohol + NAD+ <=> Aldehyde + NADH + H+ (R00623, EC 1.1.1.1). Catalysed by S-(hydroxymethyl)glutathione dehydrogenase / alcohol dehydrogenase: U0030_01485; alcohol dehydrogenase, propanol-preferring: adhP (U0030_05770).
Aldehyde <=> Fatty acid. Aldehyde + NAD+ + H2O <=> Fatty acid + NADH + H+ (R00631, EC 1.2.1.3). Catalysed by aldehyde dehydrogenase (NAD+): U0030_05985.
Oxidized rubredoxin => Reduced rubredoxin. 2 Reduced rubredoxin + NAD+ + H+ <=> 2 Oxidized rubredoxin + NADH (R02000, EC 1.18.1.3). Catalysed by 3-phenylpropionate/trans-cinnamate dioxygenase ferredoxin reductase component: U0030_10925, U0030_12770.

Modules complete in this genome:
beta-Oxidation, acyl-CoA synthesis (M00086)
beta-Oxidation (M00087)
